Dimethylallyl diphosphate biosynthesis in Aspergillus homomorphus CBS 101889

Class: Isoprenoid biosynthesis. Proteins placed by automatic annotation (unreviewed entries).

Sub-pathway: dimethylallyl diphosphate from isopentenyl diphosphate
Step 1 of 1: isopentenyl-diphosphate Delta-isomerase (EC 5.3.3.2). Genes: BO97DRAFT_474976 (A0A395IB40)
  isopentenyl diphosphate = dimethylallyl diphosphate [RHEA:23284]
